Pathway: Styrene degradation - Bombus fervidus (golden northern bumble bee)
KEGG pathway bfer00643
Organism: Bombus fervidus (golden northern bumble bee)
Projected from a reference pathway through KEGG orthologs, so not all of it need apply to this organism.
Only part of this genome's gene assignments is listed here.
Class: Metabolism > Xenobiotics biodegradation and metabolism

Reactions:
  4-Maleylacetoacetate <=> 4-Fumarylacetoacetate (R03181, EC 5.2.1.2). Catalysed by maleylacetoacetate isomerase: LOC139992504 (139992504).
  4-Fumarylacetoacetate => Fumarate + Acetoacetate. Acetoacetate + Fumarate <=> 4-Fumarylacetoacetate + H2O (R01364, EC 3.7.1.2). Catalysed by fumarylacetoacetase: Faa (139991415).
